MapMan bin: Chromatin organisation > histone chaperone activities
Species: Brassica oleracea
Database: MapMan bin assignment (PLAZA 5.0)
Identifier: 12.2
Parent bin: Chromatin organisation
Child terms with annotated genes: Chromatin organisation > histone chaperone activities > CAF1 histone chaperone complex (11); Chromatin organisation > histone chaperone activities > FACT histone chaperone complex (4); Chromatin organisation > histone chaperone activities > HIRA histone chaperone complex (5); Chromatin organisation > histone chaperone activities > histone chaperone (ASF1) (2); Chromatin organisation > histone chaperone activities > histone chaperone (NASP) (2); Chromatin organisation > histone chaperone activities > histone chaperone (NAP) (8); Chromatin organisation > histone chaperone activities > histone chaperone (NRP) (2)

Chromatin organisation > histone chaperone activities > CAF1 histone chaperone complex (11):
BolC3t18416H, BolC7t41103H, BolC7t40654H, BolC6t38999H, BolC9t57860H, BolC8t51816H, BolC2t07461H, BolC9t54373H, BolC9t54207H, BolC3t13893H, BolC1t00934H

Chromatin organisation > histone chaperone activities > FACT histone chaperone complex (4):
- BolC2t11547H
- BolC3t15827H
- BolC7t44284H
- BolC9t56451H

Chromatin organisation > histone chaperone activities > HIRA histone chaperone complex (5):
BolC1t00600H, BolC6t40165H, BolC3t19166H, BolC6t38271H, BolC2t09477H

Chromatin organisation > histone chaperone activities > histone chaperone (ASF1) (2):
BolC2t08342H, BolC6t39092H

Chromatin organisation > histone chaperone activities > histone chaperone (NASP) (2):
BolC3t20224H, BolC1t00211H

Chromatin organisation > histone chaperone activities > histone chaperone (NAP) (8):
BolC3t13966H BolC7t40663H BolC9t57701H BolC5t34069H BolC8t51818H BolC1t02117H BolC8t48653H BolC9t54366H

Chromatin organisation > histone chaperone activities > histone chaperone (NRP) (2):
- BolC5t30420H
- BolC8t49519H
